Organism: Capsella grandiflora
Source: PlantRegMap
Method: promoter motif matches that lie in conserved elements or pass the FunTFBS conservation filter

Targets with a functional binding site (FunTFBS) (4):
Cagra.0316s0061, Cagra.2471s0001, Cagra.2937s0003, Cagra.4138s0013

Targets with a motif in a conserved element (41):
Cagra.0179s0027, Cagra.0007s0040, Cagra.0086s0008, Cagra.0062s0038, Cagra.0434s0050, Cagra.0114s0072, Cagra.0836s0004, Cagra.0434s0051, Cagra.0483s0046, Cagra.5647s0020, Cagra.6254s0033, Cagra.0914s0020, Cagra.0612s0049, Cagra.1772s0031, Cagra.0568s0102, Cagra.1843s0001, Cagra.4395s0123, Cagra.1744s0017, Cagra.0914s0019, Cagra.1671s0030, Cagra.0605s0018, Cagra.2564s0015, Cagra.1189s0019, Cagra.7127s0005, Cagra.7354s0006,
Cagra.0551s0030, Cagra.0578s0080, Cagra.2381s0011, Cagra.0179s0028, Cagra.0891s0054, Cagra.1629s0014, Cagra.0946s0021, Cagra.5641s0056, Cagra.0363s0006, Cagra.1629s0073, Cagra.6748s0006, Cagra.0993s0046, Cagra.3181s0022, Cagra.0050s0013, Cagra.0683s0006, Cagra.1968s0024

Regulon: Cagra.2231s0026 targets
